Entner-Doudoroff pathway in Xanthomonas campestris pv. campestris str. ATCC 33913

Class: Carbohydrate metabolism. Proteins placed by automatic annotation (unreviewed entries).

Member: phosphogluconate dehydratase (EC 4.2.1.12). Genes: edd (XCC2139, Q8P8U5)
  6-phospho-D-gluconate = 2-dehydro-3-deoxy-6-phospho-D-gluconate + H2O [RHEA:17277]
